Cyanoamino acid metabolism in Acidovorax sp. (strain JS42)
Subsystem of Path2Models BMID000000140574, a genome-scale metabolic model of Acidovorax sp. (strain JS42). It holds 7 reactions and 9 genes.
The model assigns no subsystems; reactions are grouped by the KEGG pathway of their KEGG reaction, so a group may be only a fragment of its pathway. Arrows are two-way because the pipeline did not curate directions.

1. 5,10-Methylenetetrahydrofolate:glycine hydroxymethyltransferase, EC 2.1.2.1
   (6R)-5,10-methylenetetrahydrofolate + H2O + glycine <-> L-serine + (6S)-5,6,7,8-tetrahydrofolate  (intracellular)
   Genes: Ajs_1660 or Ajs_1938 or MetaCyc_GHWE_1681_MONOMER

2. alpha-Aminopropiononitrile aminohydrolase, EC 3.5.5.1
   H(+) + 2 H2O + alpha-aminopropionitrile <-> NH4(+) + alanine  (intracellular)
   Genes: Ajs_4017

3. L-Asparagine amidohydrolase, EC 3.5.1.1, 3.5.1.38, 3.5.5.4
   NH4(+) + L-aspartate(1-) <-> L-asparagine zwitterion + H2O  (intracellular)
   Genes: Ajs_2309 or Ajs_3863 or MetaCyc_GHWE_2338_MONOMER

4. L-aspartate:ammonia ligase (AMP-forming), EC 6.3.1.1, 6.3.5.4
   H(+) + diphosphate(3-) + AMP + L-asparagine zwitterion <-> NH4(+) + ATP + L-aspartate(1-)  (intracellular)
   Genes: Ajs_2309 or Ajs_3863

5. gamma-Amino-gamma-cyanobutanoate aminohydrolase, EC 3.5.5.1
   2 H2O + gamma-Amino-gamma-cyanobutanoate <-> NH4(+) + glutamate(1-)  (intracellular)
   Genes: Ajs_4017

6. (5-Glutamyl)-peptide:amino-acid 5-glutamyltransferase, EC 2.3.2.2
   H2O + gamma-Glutamyl-beta-cyanoalanine <-> H(+) + 3-cyano-L-alaninate + L-glutamate  (intracellular)
   Genes: Ajs_1042 or Ajs_4154

7. gamma-Glutamyl-beta-aminopropiononitrile amidohydrolase, EC 2.3.2.2
   H2O + gamma-glutamyl-beta-aminopropiononitrile <-> β-aminopropionitrile + L-glutamate  (intracellular)
   Genes: Ajs_1042 or Ajs_4154